phaeogem Undaria pinnatifida: phytate degradation II
Organism: Undaria pinnatifida
8 reactions and 2 genes.

1. 6-phytase
   phytate + H2O → D-myo-inositol (1,2,3,4,5)-pentakisphosphate + phosphate  (cytosol)
   Genes: (UNPIN0011CG0080) or (UNPIN0182CG0050)

2. RXN-7301
   D-myo-inositol (1,2,3,4,5)-pentakisphosphate + H2O → D-myo-inositol (1,2,3,4) tetrakisphosphate + phosphate  (cytosol)
   Genes: (UNPIN0011CG0080) or (UNPIN0182CG0050)

3. RXN-7302
   D-myo-inositol (1,2,3,4) tetrakisphosphate + H2O → D-myo-inositol (1,2,3) trisphosphate + phosphate  (cytosol)
   Genes: (UNPIN0011CG0080) or (UNPIN0182CG0050)

4. RXN-7250
   D-myo-inositol (1,2,3) trisphosphate + H2O → D-myo-inositol (1,2) bisphosphate + phosphate  (cytosol)
   Genes: (UNPIN0182CG0050) or (UNPIN0011CG0080)

5. RXN-7246
   D-myo-inositol (1,2) bisphosphate + H2O → 1D-myo-inositol 2-monophosphate + phosphate  (cytosol)
   Genes: (UNPIN0011CG0080) or (UNPIN0182CG0050)

6. RXN-7303
   D-myo-inositol (1,2,3,4) tetrakisphosphate + H2O → D-myo-inositol (2,3,4) trisphosphate + phosphate  (cytosol)
   Genes: (UNPIN0011CG0080) or (UNPIN0182CG0050)

7. RXN-7304
   D-myo-inositol (2,3,4) trisphosphate + H2O → D-myo-inositol (2,4) bisphosphate + phosphate  (cytosol)
   Genes: (UNPIN0011CG0080) or (UNPIN0182CG0050)

8. RXN-7305
   D-myo-inositol (2,4) bisphosphate + H2O → 1D-myo-inositol 2-monophosphate + phosphate  (cytosol)
   Genes: (UNPIN0182CG0050) or (UNPIN0011CG0080)

Genes: UNPIN0011CG0080, UNPIN0182CG0050